Cell wall organisation > lignin > monolignol conjugation and polymerization > p-coumaroyl-CoA:monolignol transferase (PMT)
Zea mays, MapMan bin assignment (PLAZA 5.0)

Identifier: 21.6.2.1
Parent bin: Cell wall organisation > lignin > monolignol conjugation and polymerization

Genes assigned to this bin (2):
- LOC100283365 (3-N-debenzoyl-2-deoxytaxol N-benzoyltransferase)
- LOC100285022 (uncharacterized LOC100285022)
